A KEGG organism pathway
Organism: Piliocolobus tephrosceles (Ugandan red Colobus) (Eukaryotes > Animals > Mammals > Primates)
Projected from a reference pathway through KEGG orthologs, so not all of it need apply to this organism.

## Interactions and regulation (reference wiring, genes placed by orthology)
- IFNG activates PSME1 group (PSME1, PSME2, PSME3, 111525031 [PSME3]).
- TNF activates PSME1 group.
- TAPBP binds 111525936 [MHC1] group (111525936 [MHC1], 111527830 [MHC1], 111527873 [MHC1], 111531230 [MHC1], 111532532 [MHC1], 111532737 [MHC1], 111533914 [MHC1], 111534256 [MHC1], 111534983 [MHC1], 113220632 [MHC1]) and TAP1/TAP2.
- 111525936 [MHC1] group changes state to 111525936 [MHC1] group.
- 111525936 [MHC1] group activates 113223191 [TRBV] group (113223191 [TRBV], 113223192 [TRBV], 113223196 [TRBV], 113223197 [TRBV], 113223207 [TRBV], 113223208 [TRBV], 113223211 [TRBV], 113223212 [TRBV]) and KLRD1 group (KLRD1, 111528488 [KLRC1], 111528491 [KLRC2_3], 111533010 [KLRC2_3], 111530232 [KIR3DL], 111530244 [KIR3DL], 111533826 [KIR3DL], 113222942 [KIR3DL], 113222943 [KIR3DL], 113222944 [KIR3DL], 113223440 [KIR3DL], 111542741 [KIR2DL4], 113223441 [KIR2DL4]).
- CD8A/CD8B binds 111525936 [MHC1] group.
- LGMN activates CD74.
- CD74 changes state to CD74.
- CTSB/CTSL/CTSS activates CD74.
- 111528117 [MHC2] group (111528117 [MHC2], 111528118 [MHC2], 111528121 [MHC2], 111528969 [MHC2], 111531072 [MHC2], 111531076 [MHC2], 111533291 [MHC2], 111534655 [MHC2], 111534740 [MHC2], 111535151 [MHC2], 111535152 [MHC2], 111535153 [MHC2], 111535155 [MHC2], 111535157 [MHC2], 111542902 [MHC2], 111542904 [MHC2]) activates CD74.
- CD4 binds 111528117 [MHC2] group.
- 111528117 [MHC2] group activates 113223191 [TRBV] group.
- CIITA activates RFX5/RFXANK/RFXAP, CREB1 and NFYA/NFYB/NFYC.
- 111528117 [MHC2] group changes state to 111528117 [MHC2] group.

## Genes
- CTSB (111551353): cathepsin B isoform X2 [K01363; EC 3.4.22.1]
- CTSL (111554155): cathepsin L1 [K01365; EC 3.4.22.15]
- CTSS (111543624): cathepsin S [K01368; EC 3.4.22.27]
- LGMN (111538237): legumain [K01369; EC 3.4.22.34]
- TNF (111523940): tumor necrosis factor [K03156]
- 111523908: heat shock 70 kDa protein 1 [K03283]
- 111523909: heat shock 70 kDa protein 1-like [K03283]
- 111523910: heat shock 70 kDa protein 1 [K03283]
- HSPA6 (111525033): LOW QUALITY PROTEIN: heat shock 70 kDa protein 6 [K03283]
- HSPA8 (111540268): heat shock cognate 71 kDa protein [K03283]
- 113222861: heat shock 70 kDa protein 1 [K03283]
- HSP90AA1 (111538310): heat shock protein HSP 90-alpha [K04079]
- HSP90AB1 (111543094): heat shock protein HSP 90-beta [K04079]
- 111549509: LOW QUALITY PROTEIN: heat shock protein HSP 90-alpha-like [K04079]
- IFNG (111528616): interferon gamma [K04687]
- TAP1 (111528122): antigen peptide transporter 1 isoform X1 [K05653; EC 7.4.2.14]
- TAP2 (111528120): antigen peptide transporter 2 isoform X1 [K05654; EC 7.4.2.14]
- CREB1 (111547676): cyclic AMP-responsive element-binding protein 1 isoform X1 [K05870]
- CD4 (111555927): T-cell surface glycoprotein CD4 [K06454]
- CD8A (111528203): T-cell surface glycoprotein CD8 alpha chain [K06458]
- CD8B (111528204): T-cell surface glycoprotein CD8 beta chain isoform X1 [K06459]
- CD74 (111552639): HLA class II histocompatibility antigen gamma chain isoform X1 [K06505]
- KLRD1 (111528480): natural killer cells antigen CD94 isoform X1 [K06516]
- 111528488: NKG2-A\/NKG2-B type II integral membrane protein isoform X4 [K06541]
- PSME1 (111552870): proteasome activator complex subunit 1 isoform X1 [K06696]
- PSME2 (111552935): proteasome activator complex subunit 2 isoform X1 [K06697]
- 111525031: proteasome activator complex subunit 3-like [K06698]
- PSME3 (111537344): proteasome activator complex subunit 3 [K06698]
- 111525936: mamu class I histocompatibility antigen, alpha chain F [K06751]
- 111527830: patr class I histocompatibility antigen, alpha chain E [K06751]
- 111527873: uncharacterized protein LOC111527873 [K06751]
- 111531230: HLA class I histocompatibility antigen, B alpha chain-like [K06751]
- 111532532: HLA class I histocompatibility antigen, alpha chain G-like [K06751]
- 111532737: LOW QUALITY PROTEIN: patr class I histocompatibility antigen, B-2 alpha chain [K06751]
- 111533914: patr class I histocompatibility antigen, A-126 alpha chain isoform X1 [K06751]
- 111534256: saoe class I histocompatibility antigen, A alpha chain-like [K06751]
- 111534983: class I histocompatibility antigen, Gogo-C*0203 alpha chain-like [K06751]
- 113220632: saoe class I histocompatibility antigen, A alpha chain-like [K06751]
- 111528117: HLA class II histocompatibility antigen, DM beta chain [K06752]
- 111528118: HLA class II histocompatibility antigen, DM alpha chain isoform X1 [K06752]
- 111528121: HLA class II histocompatibility antigen, DO beta chain [K06752]
- 111528969: mamu class II histocompatibility antigen, DR alpha chain [K06752]
- 111531072: HLA class II histocompatibility antigen, DO alpha chain isoform X1 [K06752]
- 111531076: HLA class II histocompatibility antigen, DP beta 1 chain [K06752]
- 111533291: HLA class II histocompatibility antigen, DRB1-4 beta chain isoform X1 [K06752]
- 111534655: HLA class II histocompatibility antigen, DQ alpha 1 chain-like [K06752]
- 111534740: HLA class II histocompatibility antigen, DRB1-16 beta chain-like [K06752]
- 111535151: HLA class II histocompatibility antigen, DQ beta 1 chain isoform X1 [K06752]
- 111535152: HLA class II histocompatibility antigen, DQ alpha 2 chain [K06752]
- 111535153: HLA class II histocompatibility antigen, DRB1-4 beta chain [K06752]
- 111535155: HLA class II histocompatibility antigen, DRB1-9 beta chain [K06752]
- 111535157: LOW QUALITY PROTEIN: HLA class II histocompatibility antigen, DQ beta 1 chain [K06752]
- 111542902: HLA class II histocompatibility antigen, DP alpha 1 chain isoform X1 [K06752]
- 111542904: uncharacterized protein LOC111542904 [K06752]
- 111530232: putative killer cell immunoglobulin-like receptor-like protein KIR3DX1 isoform X1 [K07980]
- 111530244: LOW QUALITY PROTEIN: killer cell immunoglobulin-like receptor 3DL3 [K07980]
- 111533826: killer cell immunoglobulin-like receptor 3DL2 [K07980]
- 113222942: putative killer cell immunoglobulin-like receptor-like protein KIR3DX1 isoform X1 [K07980]
- 113222943: putative killer cell immunoglobulin-like receptor-like protein KIR3DX1 isoform X1 [K07980]
- 113222944: putative killer cell immunoglobulin-like receptor-like protein KIR3DX1 isoform X1 [K07980]
- 113223440: killer cell immunoglobulin-like receptor 3DL2 [K07980]
- CANX (111527410): calnexin [K08054]
- B2M (111529486): beta-2-microglobulin isoform X1 [K08055]
- 111529489: protein disulfide-isomerase A3 [K08056; EC 5.3.4.1]
- 113219831: protein disulfide-isomerase A3 [K08056; EC 5.3.4.1]
- 111523056: LOW QUALITY PROTEIN: calreticulin-like [K08057]
- CALR (111523829): calreticulin [K08057]
- TAPBP (111542918): TAP binding protein (tapasin) [K08058]
- IFI30 (111534652): interferon, gamma-inducible protein 30 [K08059]
- CIITA (111555250): MHC class II transactivator isoform X1 [K08060; EC 2.7.11.1]
- RFX5 (111543649): DNA-binding protein RFX5 [K08061]
- RFXANK (111554217): regulatory factor X-associated ankyrin-containing protein [K08062]
- RFXAP (111540491): regulatory factor X-associated protein [K08063]
- NFYA (111543018): nuclear transcription factor Y subunit alpha isoform X1 [K08064]
- NFYB (111525411): nuclear transcription factor Y subunit beta isoform X1 [K08065]
- NFYC (111548692): nuclear transcription factor Y subunit gamma isoform X1 [K08066]
- HSPA4 (111529330): heat shock 70 kDa protein 4 [K09489]
- HSPA5 (111545930): endoplasmic reticulum chaperone BiP [K09490; EC 5.6.1.10]
- 113223191: uncharacterized protein LOC113223191 [K10785]
- 113223192: uncharacterized protein LOC113223192 [K10785]
- 113223196: uncharacterized protein LOC113223196 [K10785]
- 113223197: uncharacterized protein LOC113223197 [K10785]
- 113223207: uncharacterized protein LOC113223207 [K10785]
- 113223208: uncharacterized protein LOC113223208 [K10785]
- 113223211: uncharacterized protein LOC113223211 [K10785]
- 113223212: uncharacterized protein LOC113223212 [K10785]
- 111542741: LOW QUALITY PROTEIN: killer cell immunoglobulin-like receptor 2DL5B [K24231]
- 113223441: LOW QUALITY PROTEIN: killer cell immunoglobulin-like receptor 2DL5B [K24231]
- 111528491: NKG2-F type II integral membrane protein-like [K24233]
- 111533010: NKG2-C type II integral membrane protein [K24233]
- HSPA2 (111555857): heat shock-related 70 kDa protein 2 [K26598]
- TAPBPL (111555957): tapasin-related protein [K28445]

The pathway described above: Antigen processing and presentation - Piliocolobus tephrosceles (Ugandan red Colobus)
KEGG pathway pteh04612
Class: Organismal Systems > Immune system
